# Protein homeostasis > ubiquitin-proteasome system > N-degron pathways > Ac/N-degron pathway > Doa10 E3 ubiquitin ligase complex

Organism: Avicennia marina
Source: MapMan bin assignment (PLAZA 5.0)

Protein homeostasis > ubiquitin-proteasome system > N-degron pathways > Ac/N-degron pathway > Doa10 E3 ubiquitin ligase complex > E3 ubiquitin ligase component Doa10 (2):
MSTRG.16728 MSTRG.20171

Protein homeostasis > ubiquitin-proteasome system > N-degron pathways > Ac/N-degron pathway > Doa10 E3 ubiquitin ligase complex > E2 ubiquitin-conjugating component Ubc32 (3):
- MSTRG.10147
- MSTRG.21773
- MSTRG.24818

Protein homeostasis > ubiquitin-proteasome system > N-degron pathways > Ac/N-degron pathway > Doa10 E3 ubiquitin ligase complex > E2 ubiquitin-conjugating component Ubc33/34 (1):
MSTRG.10907

Identifier: 19.2.1.1.1
Parent bin: Protein homeostasis > ubiquitin-proteasome system > N-degron pathways > Ac/N-degron pathway
Child terms with annotated genes: Protein homeostasis > ubiquitin-proteasome system > N-degron pathways > Ac/N-degron pathway > Doa10 E3 ubiquitin ligase complex > E3 ubiquitin ligase component Doa10 (2); Protein homeostasis > ubiquitin-proteasome system > N-degron pathways > Ac/N-degron pathway > Doa10 E3 ubiquitin ligase complex > E2 ubiquitin-conjugating component Ubc32 (3); Protein homeostasis > ubiquitin-proteasome system > N-degron pathways > Ac/N-degron pathway > Doa10 E3 ubiquitin ligase complex > E2 ubiquitin-conjugating component Ubc33/34 (1)
